GDP-L-fucose biosynthesis via de novo pathway in Sphingobacterium paludis

Class: Nucleotide-sugar biosynthesis. Proteins placed by automatic annotation (unreviewed entries).

Sub-pathway: GDP-L-fucose from GDP-alpha-D-mannose
Step 2 of 2: GDP-L-fucose synthase (EC 1.1.1.271). Genes: fcl (B0I21_10447, A0A4R7D110), fcl (B0I21_10396, A0A4R7D2T2)
  GDP-beta-L-fucose + NADP(+) = GDP-4-dehydro-alpha-D-rhamnose + NADPH + H(+) [RHEA:18885]
